A KEGG organism pathway
Organism: Pseudomyxococcus hansupus (Prokaryotes > Bacteria > Myxococcota > Pseudomyxococcus)
Genes are placed on KEGG's reference pathway by orthology. The organism may not use every step.

Reaction sequence 1
1. 5-Phospho-alpha-D-ribose 1-diphosphate <=> 1-(5-Phospho-D-ribosyl)-ATP. 1-(5-Phospho-D-ribosyl)-ATP + Diphosphate <=> ATP + 5-Phospho-alpha-D-ribose 1-diphosphate (R01071, EC 2.4.2.17). Catalysed by ATP phosphoribosyltransferase: A176_002670.
2. 1-(5-Phospho-D-ribosyl)-ATP => Phosphoribosyl-AMP. 1-(5-Phospho-D-ribosyl)-ATP + H2O <=> Phosphoribosyl-AMP + Diphosphate (R04035, EC 3.6.1.31). Catalysed by phosphoribosyl-AMP cyclohydrolase / phosphoribosyl-ATP pyrophosphohydrolase: A176_002678.
3. Phosphoribosyl-AMP => 5-(5-Phospho-D-ribosylaminoformimino)-1-(5-phosphoribosyl)-imidazole-4-carboxamide. Phosphoribosyl-AMP + H2O <=> 5-(5-Phospho-D-ribosylaminoformimino)-1-(5-phosphoribosyl)-imidazole-4-carboxamide (R04037, EC 3.5.4.19). Catalysed by phosphoribosyl-AMP cyclohydrolase / phosphoribosyl-ATP pyrophosphohydrolase: A176_002678.
4. 5-(5-Phospho-D-ribosylaminoformimino)-1-(5-phosphoribosyl)-imidazole-4-carboxamide <=> N-(5'-Phospho-D-1'-ribulosylformimino)-5-amino-1-(5''-phospho-D-ribosyl)-4-imidazolecarboxamide (R04640, EC 5.3.1.16). Catalysed by phosphoribosyl isomerase A: A176_002674.
5. N-(5'-Phospho-D-1'-ribulosylformimino)-5-amino-1-(5''-phospho-D-ribosyl)-4-imidazolecarboxamide => D-erythro-1-(Imidazol-4-yl)glycerol 3-phosphate. N-(5'-Phospho-D-1'-ribulosylformimino)-5-amino-1-(5''-phospho-D-ribosyl)-4-imidazolecarboxamide + L-Glutamine <=> D-erythro-1-(Imidazol-4-yl)glycerol 3-phosphate + 1-(5'-Phosphoribosyl)-5-amino-4-imidazolecarboxamide + L-Glutamate (R04558, EC 4.3.2.10). Catalysed by imidazole glycerol-phosphate synthase subunit HisF: A176_002676; imidazole glycerol-phosphate synthase subunit HisH: A176_002673.
6. D-erythro-1-(Imidazol-4-yl)glycerol 3-phosphate => 3-(Imidazol-4-yl)-2-oxopropyl phosphate. D-erythro-1-(Imidazol-4-yl)glycerol 3-phosphate <=> 3-(Imidazol-4-yl)-2-oxopropyl phosphate + H2O (R03457, EC 4.2.1.19). Catalysed by imidazoleglycerol-phosphate dehydratase: A176_002675.
7. 3-(Imidazol-4-yl)-2-oxopropyl phosphate <=> L-Histidinol phosphate. L-Histidinol phosphate + 2-Oxoglutarate <=> 3-(Imidazol-4-yl)-2-oxopropyl phosphate + L-Glutamate (R03243, EC 2.6.1.9). Catalysed by histidinol-phosphate aminotransferase: A176_002672, A176_002870.
8. L-Histidinol phosphate => L-Histidinol. L-Histidinol phosphate + H2O <=> L-Histidinol + Orthophosphate (R03013, EC 3.1.3.15). Catalysed by histidinol-phosphatase: A176_002677.
9. L-Histidinol => L-Histidinal. L-Histidinol + NAD+ <=> L-Histidinal + NADH + H+ (R03012, EC 1.1.1.23). Catalysed by histidinol dehydrogenase: A176_002671.
10. L-Histidinal => L-Histidine. L-Histidinal + H2O + NAD+ <=> L-Histidine + NADH + H+ (R01163, EC 1.1.1.23). Catalysed by histidinol dehydrogenase: A176_002671.

Reaction sequence 2 (genes listed for only part of it)
1. L-Histidine => Urocanate. L-Histidine <=> Urocanate + Ammonia (R01168, EC 4.3.1.3). Catalysed by histidine ammonia-lyase: A176_003460.
2. Urocanate => 4-Imidazolone-5-propanoate. 4-Imidazolone-5-propanoate <=> Urocanate + H2O (R02914, EC 4.2.1.49). Catalysed by urocanate hydratase: A176_002559.
3. 4-Imidazolone-5-propanoate => N-Formimino-L-glutamate. 4-Imidazolone-5-propanoate + H2O <=> N-Formimino-L-glutamate (R02288, EC 3.5.2.7). Catalysed by imidazolonepropionase: A176_002557.
4. N-Formimino-L-glutamate => N-Formyl-L-glutamate. N-Formimino-L-glutamate + H2O <=> N-Formyl-L-glutamate + Ammonia (R02286, EC 3.5.3.13). Catalysed by formimidoylglutamate deiminase: A176_005959.
5. N-Formyl-L-glutamate => L-Glutamate. Reaction R00525. No gene is listed for this step.

Further reactions
L-Histidine => Hercynine. L-Histidine + 3 S-Adenosyl-L-methionine + H+ <=> Hercynine + 3 S-Adenosyl-L-homocysteine (R01169, EC 2.1.1.44). Catalysed by L-histidine Nalpha-methyltransferase: A176_007054.
gamma-L-Glutamyl-L-cysteine + Hercynine => gamma-L-Glutamyl-S-(hercyn-2-yl)-L-cysteine S-oxide. Hercynine + gamma-L-Glutamyl-L-cysteine + Oxygen <=> gamma-L-Glutamyl-S-(hercyn-2-yl)-L-cysteine S-oxide + H2O (R11013, EC 1.14.99.50). Catalysed by gamma-glutamyl hercynylcysteine S-oxide synthase: A176_007056.
Imidazole-4-acetaldehyde => Imidazole-4-acetate. Imidazole-4-acetaldehyde + NAD+ + H2O <=> Imidazole-4-acetate + NADH + H+ (R04065, EC 1.2.1.3). Catalysed by aldehyde dehydrogenase (NAD+): A176_006381, A176_006382.
N-Methylhistamine => Methylimidazole acetaldehyde. N-Methylhistamine + H2O + Oxygen <=> Methylimidazole acetaldehyde + Ammonia + Hydrogen peroxide (R04674, EC 1.4.3.4). Catalysed by monoamine oxidase: A176_001960.

Compounds on the reference map, across all species
L-Glutamate; 2-Oxoglutarate; L-Aspartate; 5-Phospho-alpha-D-ribose 1-diphosphate; L-Histidine; Carnosine; Histamine; N-Formimino-L-glutamate; Urocanate; L-Histidinol; N-Formyl-L-aspartate; N-Formyl-L-glutamate; L-Histidinol phosphate; N(pi)-Methyl-L-histidine; beta-Alanyl-N(pi)-methyl-L-histidine; 3-(Imidazol-4-yl)-2-oxopropyl phosphate; L-Histidinal; 1-(5-Phospho-D-ribosyl)-ATP; Phosphoribosyl-AMP; Imidazole-4-acetate; Imidazol-5-yl-pyruvate; N-Formimino-L-aspartate; 4-Imidazolone-5-propanoate; 1-(5-Phosphoribosyl)imidazole-4-acetate; D-erythro-1-(Imidazol-4-yl)glycerol 3-phosphate; 1-(5'-Phosphoribosyl)-5-amino-4-imidazolecarboxamide; 5-(5-Phospho-D-ribosylaminoformimino)-1-(5-phosphoribosyl)-imidazole-4-carboxamide; N-(5'-Phospho-D-1'-ribulosylformimino)-5-amino-1-(5''-phospho-D-ribosyl)-4-imidazolecarboxamide; N-Methylhistamine; Imidazole-4-acetaldehyde; (1-Ribosylimidazole)-4-acetate; 4-Imidazolone-5-acetate; 4-(beta-Acetylaminoethyl)imidazole; Hydantoin-5-propionate; Imidazole lactate; Ergothioneine; Thiourocanic acid; 4-Oxoglutaramate; Hercynine; Methylimidazole acetaldehyde; Methylimidazoleacetic acid; N-Carbamyl-L-glutamate; Isoglutamine; Formylisoglutamine; Dihydrourocanate; S-(Hercyn-2-yl)-L-cysteine S-oxide; gamma-L-Glutamyl-S-(hercyn-2-yl)-L-cysteine S-oxide

The pathway described above: Histidine metabolism - Pseudomyxococcus hansupus
KEGG pathway mym00340
Class: Metabolism > Amino acid metabolism

Modules complete in this genome
Histidine biosynthesis, PRPP => histidine (M00026)

Related pathways
Pentose phosphate pathway; Purine metabolism; Alanine, aspartate and glutamate metabolism
